Organism: Olea europaea
Source: MapMan bin assignment (PLAZA 5.0)

Catalytic component NAA20 (1):
Oeu047872.1

Auxiliary component NAA25 (2):
Oeu019275.2 Oeu027574.2

MapMan bin: Protein modification > acetylation > NatB N-terminal acetylase complex
Identifier: 18.2.2
Parent bin: Protein modification > acetylation
Child terms with annotated genes: Protein modification > acetylation > NatB N-terminal acetylase complex > catalytic component NAA20 (1); Protein modification > acetylation > NatB N-terminal acetylase complex > auxiliary component NAA25 (2)
